IMP biosynthesis via de novo pathway in Streptomyces violaceus subsp. violarus

Class: Purine metabolism. Proteins placed by automatic annotation (unreviewed entries).

Sub-pathway: IMP from 5-formamido-1-(5-phospho-D-ribosyl)imidazole-4-carboxamide
Step 1 of 1: IMP cyclohydrolase (EC 3.5.4.10); phosphoribosylaminoimidazolecarboxamide formyltransferase (EC 2.1.2.3). Genes: purH (FHS41_002741, A0A7W5F180)
  IMP + H2O = 5-formamido-1-(5-phospho-D-ribosyl)imidazole-4-carboxamide [RHEA:18445]
  (6R)-10-formyltetrahydrofolate + 5-amino-1-(5-phospho-beta-D-ribosyl)imidazole-4-carboxamide = 5-formamido-1-(5-phospho-D-ribosyl)imidazole-4-carboxamide + (6S)-5,6,7,8-tetrahydrofolate [RHEA:22192]

Sub-pathway: N(1)-(5-phospho-D-ribosyl)glycinamide from 5-phospho-alpha-D-ribose 1-diphosphate
Step 1 of 2: amidophosphoribosyltransferase (EC 2.4.2.14). Genes: purF (FHS41_004108, A0A7W4ZSE1)
  5-phospho-beta-D-ribosylamine + L-glutamate + diphosphate = 5-phospho-alpha-D-ribose 1-diphosphate + L-glutamine + H2O [RHEA:14905]
Step 2 of 2: phosphoribosylamine--glycine ligase (EC 6.3.4.13). Genes: purD (FHS41_004125, A0A7W4ZS40)
  5-phospho-beta-D-ribosylamine + glycine + ATP = N(1)-(5-phospho-beta-D-ribosyl)glycinamide + ADP + phosphate + H(+) [RHEA:17453]

Sub-pathway: N(2)-formyl-N(1)-(5-phospho-D-ribosyl)glycinamide from N(1)-(5-phospho-D-ribosyl)glycinamide (10-formyl THF route)
Step 1 of 1: phosphoribosylglycinamide formyltransferase 1 (EC 2.1.2.2). Genes: purN (FHS41_002742, A0A7W4ZPI7)
  N(1)-(5-phospho-beta-D-ribosyl)glycinamide + (6R)-10-formyltetrahydrofolate = N(2)-formyl-N(1)-(5-phospho-beta-D-ribosyl)glycinamide + (6S)-5,6,7,8-tetrahydrofolate + H(+) [RHEA:15053]

Sub-pathway: 5-amino-1-(5-phospho-D-ribosyl)imidazole from N(2)-formyl-N(1)-(5-phospho-D-ribosyl)glycinamide
Step 1 of 2: phosphoribosylformylglycinamidine synthase (EC 6.3.5.3). Genes: purS (FHS41_004116, A0A7W4ZS22), purL (FHS41_004114, A0A7W4ZS67)
  N(2)-formyl-N(1)-(5-phospho-beta-D-ribosyl)glycinamide + L-glutamine + ATP + H2O = 2-formamido-N(1)-(5-O-phospho-beta-D-ribosyl)acetamidine + L-glutamate + ADP + phosphate + H(+) [RHEA:17129]
Step 1 of 2: phosphoribosylformylglycinamidine synthase (EC 6.3.5.3); glutaminase (EC 3.5.1.2). Genes: purQ (FHS41_004115, A0A7W4ZS19)
  N(2)-formyl-N(1)-(5-phospho-beta-D-ribosyl)glycinamide + L-glutamine + ATP + H2O = 2-formamido-N(1)-(5-O-phospho-beta-D-ribosyl)acetamidine + L-glutamate + ADP + phosphate + H(+) [RHEA:17129]
  L-glutamine + H2O = L-glutamate + NH4(+) [RHEA:15889]
Step 2 of 2: phosphoribosylformylglycinamidine cyclo-ligase (EC 6.3.3.1). Genes: purM (FHS41_004107, A0A7W4ZRX9)
  2-formamido-N(1)-(5-O-phospho-beta-D-ribosyl)acetamidine + ATP = 5-amino-1-(5-phospho-beta-D-ribosyl)imidazole + ADP + phosphate + H(+) [RHEA:23032]

Sub-pathway: 5-amino-1-(5-phospho-D-ribosyl)imidazole-4-carboxylate from 5-amino-1-(5-phospho-D-ribosyl)imidazole (N5-CAIR route)
Step 1 of 2: 5-(carboxyamino)imidazole ribonucleotide synthase (EC 6.3.4.18). Genes: purK (FHS41_006890, A0A7W4ZX33)
  5-amino-1-(5-phospho-beta-D-ribosyl)imidazole + hydrogencarbonate + ATP = 5-carboxyamino-1-(5-phospho-D-ribosyl)imidazole + ADP + phosphate + 2 H(+) [RHEA:19317]
Step 2 of 2: 5-(carboxyamino)imidazole ribonucleotide mutase (EC 5.4.99.18). Genes: purE (FHS41_006891, A0A7W4ZX40)
  5-carboxyamino-1-(5-phospho-D-ribosyl)imidazole + H(+) = 5-amino-1-(5-phospho-D-ribosyl)imidazole-4-carboxylate [RHEA:13193]

Sub-pathway: 5-amino-1-(5-phospho-D-ribosyl)imidazole-4-carboxamide from 5-amino-1-(5-phospho-D-ribosyl)imidazole-4-carboxylate
Step 1 of 2: phosphoribosylaminoimidazolesuccinocarboxamide synthase (EC 6.3.2.6). Genes: purC (FHS41_004122, A0A7W4ZRZ1)
  5-amino-1-(5-phospho-D-ribosyl)imidazole-4-carboxylate + L-aspartate + ATP = (2S)-2-[5-amino-1-(5-phospho-beta-D-ribosyl)imidazole-4-carboxamido]succinate + ADP + phosphate + 2 H(+) [RHEA:22628]
Step 2 of 2: adenylosuccinate lyase (EC 4.3.2.2). Genes: FHS41_008030 (A0A7W4ZZ77)
  (2S)-2-[5-amino-1-(5-phospho-beta-D-ribosyl)imidazole-4-carboxamido]succinate = 5-amino-1-(5-phospho-beta-D-ribosyl)imidazole-4-carboxamide + fumarate [RHEA:23920]
  N(6)-(1,2-dicarboxyethyl)-AMP = fumarate + AMP [RHEA:16853]

Sub-pathway: formate from 10-formyl-5,6,7,8-tetrahydrofolate
Step 1 of 1: formyltetrahydrofolate deformylase (EC 3.5.1.10). Genes: purU (FHS41_006580, A0A7W4ZWW1), purU (FHS41_007556, A0A7W5F5L0)
  (6R)-10-formyltetrahydrofolate + H2O = (6S)-5,6,7,8-tetrahydrofolate + formate + H(+) [RHEA:19833]
